A KEGG organism pathway
Organism: Profundibacter amoris (Prokaryotes > Bacteria > Alphaproteobacteria > Profundibacter)
Genes are placed on KEGG's reference pathway by orthology. The organism may not use every step.
Only part of this genome's gene assignments is listed here.

## Reaction sequence 1
1) Tetrahydrofolate <=> 5,10-Methylenetetrahydrofolate. 5,10-Methylenetetrahydrofolate + Glycine + H2O <=> Tetrahydrofolate + L-Serine (R00945, EC 2.1.2.1). Catalysed by glycine hydroxymethyltransferase: BAR1_12800, BAR1_14335.
2) 5,10-Methylenetetrahydrofolate <=> 5,10-Methenyltetrahydrofolate. 5,10-Methylenetetrahydrofolate + NADP+ <=> 5,10-Methenyltetrahydrofolate + NADPH (R01220, EC 1.5.1.5). Catalysed by methylenetetrahydrofolate dehydrogenase (NADP+) / methenyltetrahydrofolate cyclohydrolase: folD (BAR1_11465).
3) 5,10-Methenyltetrahydrofolate <=> 10-Formyltetrahydrofolate. 5,10-Methenyltetrahydrofolate + H2O <=> 10-Formyltetrahydrofolate + H+ (R01655, EC 3.5.4.9). Catalysed by methylenetetrahydrofolate dehydrogenase (NADP+) / methenyltetrahydrofolate cyclohydrolase: folD.
4) 10-Formyltetrahydrofolate <=> Tetrahydrofolate. Tetrahydrofolate + Formate + ATP <=> ADP + Orthophosphate + 10-Formyltetrahydrofolate (R00943, EC 6.3.4.3). Catalysed by formate--tetrahydrofolate ligase: BAR1_11470.

## Reaction sequence 2
1) Choline => Betaine aldehyde. Choline + Acceptor <=> Betaine aldehyde + Reduced acceptor (R01025, EC 1.1.99.1). Catalysed by choline dehydrogenase: BAR1_06910, betA (BAR1_11160).
2) Betaine aldehyde => Betaine. Betaine aldehyde + NAD+ + H2O <=> Betaine + NADH + 2 H+ (R02565, EC 1.2.1.8). Catalysed by betaine-aldehyde dehydrogenase: BAR1_11165. Alternatively: Betaine aldehyde + NADP+ + H2O <=> Betaine + NADPH + 2 H+ (R02566, EC 1.2.1.8). Catalysed by betaine-aldehyde dehydrogenase: BAR1_11165.

## Reaction sequence 3 (genes listed for only part of it)
1) L-Methionine => S-Adenosyl-L-methionine. Orthophosphate + Diphosphate + S-Adenosyl-L-methionine <=> ATP + L-Methionine + H2O (R00177, EC 2.5.1.6). Catalysed by S-adenosylmethionine synthetase: BAR1_03340.
2) S-Adenosyl-L-methionine => S-Adenosyl-L-homocysteine. S-Adenosyl-L-methionine + DNA cytosine <=> S-Adenosyl-L-homocysteine + 5-Methylcytosine in DNA (R04858, EC 2.1.1.37). Catalysed by DNA (cytosine-5)-methyltransferase 1: BAR1_04400, BAR1_12390.
3) S-Adenosyl-L-homocysteine => L-Homocysteine. S-Adenosyl-L-homocysteine + H2O <=> Adenosine + L-Homocysteine (R00192, EC 3.13.2.1). Catalysed by adenosylhomocysteinase: BAR1_17525.
4) L-Serine + L-Homocysteine => L-Cystathionine. Reaction R01290.

## Further reactions
  5-Methyltetrahydrofolate <=> Tetrahydrofolate. 5-Methyltetrahydrofolate + L-Homocysteine <=> Tetrahydrofolate + L-Methionine (R00946, EC 2.1.1.13). Catalysed by 5-methyltetrahydrofolate--homocysteine methyltransferase: bmt (BAR1_06675), BAR1_07470.
  Tetrahydrofolate <=> 5,10-Methylenetetrahydrofolate. [Protein]-S8-aminomethyldihydrolipoyllysine + Tetrahydrofolate <=> Dihydrolipoylprotein + 5,10-Methylenetetrahydrofolate + Ammonia (R04125, EC 2.1.2.10). Catalysed by glycine cleavage system T protein (aminomethyltransferase): gcvT (BAR1_13500).
  5,10-Methylenetetrahydrofolate <=> Tetrahydrofolate. 5,10-Methylenetetrahydrofolate + dUMP + NADPH + H+ <=> Tetrahydrofolate + dTMP + NADP+ (R06613, EC 2.1.1.148). Catalysed by thymidylate synthase (FAD): BAR1_11805.
  5,10-Methylenetetrahydrofolate => 5-Methyltetrahydrofolate. 5-Methyltetrahydrofolate + NAD+ <=> 5,10-Methylenetetrahydrofolate + NADH + H+ (R07168, EC 1.5.1.54). Catalysed by methylenetetrahydrofolate reductase (NADH): metF (BAR1_04000), BAR1_07475.
  5,10-Methenyltetrahydrofolate => Folinic acid. Folinic acid <=> 5,10-Methenyltetrahydrofolate + H2O (R02300, EC 2.1.2.10). Catalysed by glycine cleavage system T protein (aminomethyltransferase): gcvT.
  Folinic acid => 5,10-Methenyltetrahydrofolate. ATP + Folinic acid + H+ <=> ADP + Orthophosphate + 5,10-Methenyltetrahydrofolate (R02301, EC 6.3.3.2). Catalysed by 5-formyltetrahydrofolate cyclo-ligase: BAR1_11280.
  5,10-Methenyltetrahydrofolate => Tetrahydrofolate. 5'-Phosphoribosylglycinamide + 5,10-Methenyltetrahydrofolate + H2O <=> 5'-Phosphoribosyl-N-formylglycinamide + Tetrahydrofolate (R04326, EC 2.1.2.2). Catalysed by phosphoribosylglycinamide formyltransferase 1: BAR1_06645.
  10-Formyltetrahydrofolate <=> Tetrahydrofolate. 10-Formyltetrahydrofolate + 5'-Phosphoribosylglycinamide <=> Tetrahydrofolate + 5'-Phosphoribosyl-N-formylglycinamide (R04325, EC 2.1.2.2). Catalysed by phosphoribosylglycinamide formyltransferase 1: BAR1_06645.
  10-Formyltetrahydrofolate <=> Tetrahydrofolate. 10-Formyltetrahydrofolate + 1-(5'-Phosphoribosyl)-5-amino-4-imidazolecarboxamide <=> Tetrahydrofolate + 1-(5'-Phosphoribosyl)-5-formamido-4-imidazolecarboxamide (R04560, EC 2.1.2.3). Catalysed by phosphoribosylaminoimidazolecarboxamide formyltransferase / IMP cyclohydrolase: purH (BAR1_02275).

## Other genes on the map
  gcvP (BAR1_13490): glycine cleavage system P protein (glycine dehydrogenase) [K00281; EC 1.4.4.2]
  lpdA (BAR1_10145): dihydrolipoyl dehydrogenase [K00382; EC 1.8.1.4]
  lpdA (BAR1_14460): dihydrolipoyl dehydrogenase [K00382; EC 1.8.1.4]
  gcvH (BAR1_13495): glycine cleavage system H protein [K02437]

Name of this pathway: One carbon pool by folate - Profundibacter amoris
KEGG pathway pamo00670
Class: Metabolism > Metabolism of cofactors and vitamins

## Modules complete in this genome
  C1-unit interconversion, prokaryotes (M00140)
  Betaine biosynthesis, choline => betaine (M00555)
  Glycine cleavage system (M00621)
